Metabolic network seed_Opt85962_1 of Helicobacter pylori (strain ATCC 700392 / 26695) (Campylobacter pylori): one group of reactions.

- L-glutamate:tRNA(Glu) ligase (AMP-forming) (rxn06937): ATP + L-glutamate + a tRNAglu => diphosphate + AMP + L-Glutamyl-tRNA-Glu [cytoplasm]. Genes: peg.472

Group: Ligases: forming carbon-oxygen bonds (EC 6.1)
